# Phenylalanine, tyrosine and tryptophan biosynthesis - Vreelandella sp. SM1641
KEGG pathway vrs00400
Organism: Vreelandella sp. SM1641 (Prokaryotes > Bacteria > other Gammaproteobacteria > Vreelandella)
Projected from a reference pathway through KEGG orthologs, so not all of it need apply to this organism.
Class: Metabolism > Amino acid metabolism

Shikimate pathway, phosphoenolpyruvate + erythrose-4P => chorismate (module M00022, complete in this genome):
Step 1: Phosphoenolpyruvate + D-Erythrose 4-phosphate => 2-Dehydro-3-deoxy-D-arabino-heptonate 7-phosphate. Phosphoenolpyruvate + D-Erythrose 4-phosphate + H2O <=> 2-Dehydro-3-deoxy-D-arabino-heptonate 7-phosphate + Orthophosphate (R01826, EC 2.5.1.54). Catalysed by 3-deoxy-7-phosphoheptulonate synthase: V8F66_02575, V8F66_08765.
Step 2: 2-Dehydro-3-deoxy-D-arabino-heptonate 7-phosphate => 3-Dehydroquinate. 2-Dehydro-3-deoxy-D-arabino-heptonate 7-phosphate <=> 3-Dehydroquinate + Orthophosphate (R03083, EC 4.2.3.4). Catalysed by 3-dehydroquinate synthase: aroB (V8F66_03580).
Step 3: 3-Dehydroquinate <=> 3-Dehydroshikimate. 3-Dehydroquinate <=> 3-Dehydroshikimate + H2O (R03084, EC 4.2.1.10). Catalysed by 3-dehydroquinate dehydratase II: V8F66_00385, aroQ (V8F66_21340).
Step 4: 3-Dehydroshikimate <=> Shikimate. Shikimate + NADP+ <=> 3-Dehydroshikimate + NADPH + H+ (R02413, EC 1.1.1.25). Catalysed by shikimate dehydrogenase: aroE (V8F66_03015).
Step 5: Shikimate => Shikimate 3-phosphate. ATP + Shikimate <=> ADP + Shikimate 3-phosphate (R02412, EC 2.7.1.71). Catalysed by shikimate kinase: aroK (V8F66_03575).
Step 6: Shikimate 3-phosphate <=> 5-O-(1-Carboxyvinyl)-3-phosphoshikimate. Phosphoenolpyruvate + Shikimate 3-phosphate <=> Orthophosphate + 5-O-(1-Carboxyvinyl)-3-phosphoshikimate (R03460, EC 2.5.1.19). Catalysed by cyclohexadieny/prephenate dehydrogenase / 3-phosphoshikimate 1-carboxyvinyltransferase: V8F66_10035.
Step 7: 5-O-(1-Carboxyvinyl)-3-phosphoshikimate => Chorismate. 5-O-(1-Carboxyvinyl)-3-phosphoshikimate <=> Chorismate + Orthophosphate (R01714, EC 4.2.3.5). Catalysed by chorismate synthase: aroC (V8F66_13475).

Tryptophan biosynthesis, chorismate => tryptophan (module M00023, complete in this genome):
Step 1: Chorismate => Anthranilate. Chorismate + Ammonia <=> Anthranilate + Pyruvate + H2O (R00985, EC 4.1.3.27). Catalysed by anthranilate synthase component I: V8F66_08885; anthranilate synthase component II: V8F66_07350, V8F66_08880. Alternatively: Chorismate + L-Glutamine <=> Anthranilate + Pyruvate + L-Glutamate (R00986, EC 4.1.3.27). Catalysed by anthranilate synthase component I: V8F66_08885; anthranilate synthase component II: V8F66_07350, V8F66_08880.
Step 2: Anthranilate <=> N-(5-Phospho-D-ribosyl)anthranilate. N-(5-Phospho-D-ribosyl)anthranilate + Diphosphate <=> Anthranilate + 5-Phospho-alpha-D-ribose 1-diphosphate (R01073, EC 2.4.2.18). Catalysed by anthranilate phosphoribosyltransferase: trpD (V8F66_07355).
Step 3: N-(5-Phospho-D-ribosyl)anthranilate <=> 1-(2-Carboxyphenylamino)-1-deoxy-D-ribulose 5-phosphate (R03509, EC 5.3.1.24). Catalysed by phosphoribosylanthranilate isomerase: V8F66_11980.
Step 4: 1-(2-Carboxyphenylamino)-1-deoxy-D-ribulose 5-phosphate <=> Indoleglycerol phosphate. 1-(2-Carboxyphenylamino)-1-deoxy-D-ribulose 5-phosphate <=> Indoleglycerol phosphate + CO2 + H2O (R03508, EC 4.1.1.48). Catalysed by indole-3-glycerol phosphate synthase: trpC (V8F66_07360).
Step 5: Indoleglycerol phosphate <=> L-Tryptophan. L-Serine + Indoleglycerol phosphate <=> L-Tryptophan + D-Glyceraldehyde 3-phosphate + H2O (R02722, EC 4.2.1.20). Catalysed by tryptophan synthase alpha chain: trpA (V8F66_11970), trpA (V8F66_14285); tryptophan synthase beta chain: trpB (V8F66_11975), trpB (V8F66_14290).

Tyrosine biosynthesis, chorismate => arogenate => tyrosine (module M00040, partly present):
Step 1: Chorismate <=> Prephenate (R01715, EC 5.4.99.5). Catalysed by chorismate mutase / prephenate dehydratase: pheA (V8F66_10030).
Step 2: Prephenate => L-Arogenate. Reaction R01731. No gene is listed for this step.
Step 3: L-Arogenate => L-Tyrosine. L-Arogenate + NAD+ <=> L-Tyrosine + CO2 + NADH + H+ (R00732, EC 1.3.1.43). Catalysed by cyclohexadieny/prephenate dehydrogenase / 3-phosphoshikimate 1-carboxyvinyltransferase: V8F66_10035.

Further reactions:
* Prephenate => Phenylpyruvate. Prephenate <=> Phenylpyruvate + H2O + CO2 (R01373, EC 4.2.1.51). Catalysed by chorismate mutase / prephenate dehydratase: pheA.
* Phenylpyruvate <=> L-Phenylalanine. L-Phenylalanine + 2-Oxoglutarate <=> Phenylpyruvate + L-Glutamate (R00694, EC 2.6.1.1, 2.6.1.9). Catalysed by aspartate aminotransferase: V8F66_11915; histidinol-phosphate aminotransferase: V8F66_03275, hisC (V8F66_07205), hisC (V8F66_17305).
* Prephenate <=> 3-(4-Hydroxyphenyl)pyruvate. Prephenate + NAD+ <=> 3-(4-Hydroxyphenyl)pyruvate + CO2 + NADH + H+ (R01728, EC 1.3.1.12). Catalysed by cyclohexadieny/prephenate dehydrogenase / 3-phosphoshikimate 1-carboxyvinyltransferase: V8F66_10035.
* 3-(4-Hydroxyphenyl)pyruvate <=> L-Tyrosine. L-Tyrosine + 2-Oxoglutarate <=> 3-(4-Hydroxyphenyl)pyruvate + L-Glutamate (R00734, EC 2.6.1.1, 2.6.1.9). Catalysed by aspartate aminotransferase: V8F66_11915; histidinol-phosphate aminotransferase: V8F66_03275, hisC.
* L-Arogenate => L-Phenylalanine. L-Arogenate <=> L-Phenylalanine + H2O + CO2 (R00691, EC 4.2.1.51). Catalysed by chorismate mutase / prephenate dehydratase: pheA.
* Indoleglycerol phosphate <=> Indole. Indoleglycerol phosphate <=> Indole + D-Glyceraldehyde 3-phosphate (R02340, EC 4.2.1.20). Catalysed by tryptophan synthase alpha chain: trpA; tryptophan synthase beta chain: trpB.
* Indole => L-Tryptophan. L-Serine + Indole <=> L-Tryptophan + H2O (R00674, EC 4.2.1.20). Catalysed by tryptophan synthase alpha chain: trpA; tryptophan synthase beta chain: trpB.

Modules complete in this genome:
* Shikimate pathway, phosphoenolpyruvate + erythrose-4P => chorismate (M00022)
* Tryptophan biosynthesis, chorismate => tryptophan (M00023)
